Menaquinone biosynthesis in Prauserella isguenensis

Class: Quinol/quinone metabolism. Proteins placed by automatic annotation (unreviewed entries).

Sub-pathway: menaquinol from 1,4-dihydroxy-2-naphthoate
Step 1 of 2: 1,4-dihydroxy-2-naphthoate polyprenyltransferase (EC 2.5.1.74). Genes: menA (FHS23_000268, A0A839RVV2)
  an all-trans-polyprenyl diphosphate + 1,4-dihydroxy-2-naphthoate + H(+) = a 2-demethylmenaquinol + CO2 + diphosphate [RHEA:26478]
Step 2 of 2: demethylmenaquinone methyltransferase (EC 2.1.1.163). Genes: menG (FHS23_000256, A0A839RU60)
  a 2-demethylmenaquinol + S-adenosyl-L-methionine = a menaquinol + S-adenosyl-L-homocysteine + H(+) [RHEA:42640]

Not placed at a step:
Member: o-succinylbenzoate synthase (EC 4.2.1.113). Genes: menC (FHS23_001296, A0A839RX18)
  (1R,6R)-6-hydroxy-2-succinyl-cyclohexa-2,4-diene-1-carboxylate = 2-succinylbenzoate + H2O [RHEA:10196]
Member: 2-succinyl-5-enolpyruvyl-6-hydroxy-3-cyclohexene-1-carboxylic-acid synthase (EC 2.2.1.9). Genes: menD (FHS23_000265, A0A839RWQ2)
  isochorismate + 2-oxoglutarate + H(+) = 5-enolpyruvoyl-6-hydroxy-2-succinyl-cyclohex-3-ene-1-carboxylate + CO2 [RHEA:25593]
Member: 1,4-dihydroxy-2-naphthoyl-CoA synthase (EC 4.1.3.36). Genes: menB (FHS23_000266, A0A839RU69)
  2-succinylbenzoyl-CoA + H(+) = 1,4-dihydroxy-2-naphthoyl-CoA + H2O [RHEA:26562]
